# Cellular respiration > oxidative phosphorylation > NADH dehydrogenase complex > non-core modules > alpha subcomplex > component NDUFA8

Organism: Oropetium thomaeum
Source: MapMan bin assignment (PLAZA 5.0)

Genes assigned to this bin (1):
- Ot_Chr4_g01024

Identifier: 2.4.1.4.1.7
Parent bin: Cellular respiration > oxidative phosphorylation > NADH dehydrogenase complex > non-core modules > alpha subcomplex
